Organism: Corynebacterium glyciniphilum AJ 3170. Proteins placed by automatic annotation (unreviewed entries).

Member: apolipoprotein N-acyltransferase (EC 2.3.1.269). Genes: ppm2 (CGLY_08790, X5DM56)
  N-terminal S-1,2-diacyl-sn-glyceryl-L-cysteinyl-[lipoprotein] + a glycerophospholipid = N-acyl-S-1,2-diacyl-sn-glyceryl-L-cysteinyl-[lipoprotein] + a 2-acyl-sn-glycero-3-phospholipid + H(+) [RHEA:48228]

Pathway: lipoprotein biosynthesis (N-acyl transfer) (protein modification) in Corynebacterium glyciniphilum AJ 3170.
